Pathway: Nicotinate and nicotinamide metabolism - Raphanus sativus (radish)
KEGG pathway rsz00760
Organism: Raphanus sativus (radish) (Eukaryotes > Plants > Eudicots > Mustard family)
Genes are placed on KEGG's reference pathway by orthology. The organism may not use every step.
Class: Metabolism > Metabolism of cofactors and vitamins

NAD biosynthesis, aspartate => quinolinate => NAD (module M00115, complete in this genome):
1) L-Aspartate => Iminoaspartate. L-Aspartate + Oxygen <=> Iminoaspartate + Hydrogen peroxide (R00481, EC 1.4.3.16). Catalysed by L-aspartate oxidase: 108817769.
2) Iminoaspartate => Quinolinate. Quinolinate + 2 H2O + Orthophosphate <=> Iminoaspartate + Glycerone phosphate (R04292, EC 2.5.1.72). Catalysed by quinolinate synthase: 108830630.
3) Quinolinate => Nicotinate D-ribonucleotide. Nicotinate D-ribonucleotide + Diphosphate + CO2 <=> Quinolinate + 5-Phospho-alpha-D-ribose 1-diphosphate (R03348, EC 2.4.2.19). Catalysed by nicotinate-nucleotide pyrophosphorylase (carboxylating): 108812199.
4) Nicotinate D-ribonucleotide <=> Deamino-NAD+. ATP + Nicotinate D-ribonucleotide <=> Diphosphate + Deamino-NAD+ (R03005, EC 2.7.7.1, 2.7.7.18). Catalysed by nicotinamide mononucleotide adenylyltransferase: 108825739, 108844581, 130509490.
5) Deamino-NAD+ => NAD+. ATP + Deamino-NAD+ + L-Glutamine + H2O <=> AMP + Diphosphate + NAD+ + L-Glutamate (R00257, EC 6.3.5.1). Catalysed by NAD+ synthase (glutamine-hydrolysing): 108822866.

Further reactions:
Nicotinate D-ribonucleotide <=> Nicotinate. Nicotinate D-ribonucleotide + Diphosphate + ADP + Orthophosphate <=> Nicotinate + 5-Phospho-alpha-D-ribose 1-diphosphate + ATP + H2O + H+ (R01724, EC 6.3.4.21). Catalysed by nicotinate phosphoribosyltransferase: 108805982, 108855024, 108855026, 130501114, 130511862.
Nicotinate D-ribonucleotide => Nicotinate D-ribonucleoside. Nicotinate D-ribonucleotide + H2O <=> Nicotinate D-ribonucleoside + Orthophosphate (R03346, EC 3.1.3.5, 3.1.3.-). Catalysed by 5'/3'-nucleotidase: 108817432, 108822888, 108823965, 108824561, 108839386, 108843101, 130498877; pyrimidine and pyridine-specific 5'-nucleotidase: 108856803.
Nicotinate D-ribonucleoside => Nicotinate. Nicotinate D-ribonucleoside + H2O <=> Nicotinate + D-Ribose (R10046, EC 3.2.2.3). Catalysed by uridine nucleosidase: 108806770, 108819464, 108847908, 108847909, 108862248.
Deamino-NAD+ => Nicotinate D-ribonucleotide. Deamino-NAD+ + H2O <=> AMP + Nicotinate D-ribonucleotide (R03004, EC 3.6.1.22, 3.6.1.9). Catalysed by ectonucleotide pyrophosphatase/phosphodiesterase family member 1/3: 108829966, 108843722; NAD+ diphosphatase: 108843019, 108846918; ADP-ribose/NAD+ diphosphatase: 108811925, 108819200, 108827373, 108829206, 108832805, 108854995.
NAD+ => Nicotinamide D-ribonucleotide. NAD+ + H2O <=> AMP + Nicotinamide D-ribonucleotide (R00103, EC 3.6.1.22, 3.6.1.9). Catalysed by ectonucleotide pyrophosphatase/phosphodiesterase family member 1/3: 108829966, 108843722; NAD+ diphosphatase: 108843019, 108846918; ADP-ribose/NAD+ diphosphatase: 108811925, 108819200, 108827373, 108829206, 108832805, 108854995.
Nicotinamide D-ribonucleotide <=> NAD+. ATP + Nicotinamide D-ribonucleotide <=> Diphosphate + NAD+ (R00137, EC 2.7.7.1, 2.7.7.18). Catalysed by nicotinamide mononucleotide adenylyltransferase: 108825739, 108844581, 130509490.
NAD+ => NADP+. ATP + NAD+ <=> ADP + NADP+ (R00104, EC 2.7.1.23). Catalysed by NAD+ kinase: 108805412, 108805660, 108827024, 108829062, 108839927, 108862344, 108862345.
NAD+ => Nicotinamide. NAD+ + Histone N6-acetyl-L-lysine + H2O <=> Nicotinamide + Histone-L-lysine + O-Acetyl-ADP-ribose + H+ (R10633, EC 2.3.1.286). Catalysed by NAD-dependent protein deacetylase/lipoamidase sirtuin 4: 108843217; NAD-dependent protein deacetylase sirtuin 6: 108844671, 130501765.
NAD+ => Nicotinamide. NAD+ + Protein N6-acetyl-L-lysine + H2O <=> Nicotinamide + Protein lysine + O-Acetyl-ADP-ribose + H+ (R10634, EC 2.3.1.286). Catalysed by NAD-dependent protein deacetylase/lipoamidase sirtuin 4: 108843217; NAD-dependent protein deacetylase sirtuin 6: 108844671, 130501765.
Nicotinamide D-ribonucleotide => Nicotinamide-beta-riboside. Nicotinamide D-ribonucleotide + H2O <=> Nicotinamide-beta-riboside + Orthophosphate (R02323, EC 3.1.3.5, 3.1.3.-). Catalysed by 5'/3'-nucleotidase: 108817432, 108822888, 108823965, 108824561, 108839386, 108843101, 130498877; pyrimidine and pyridine-specific 5'-nucleotidase: 108856803.
Nicotinamide-beta-riboside => Nicotinamide. Nicotinamide-beta-riboside + H2O <=> Nicotinamide + D-Ribose (R01273, EC 3.2.2.3). Catalysed by uridine nucleosidase: 108806770, 108819464, 108847908, 108847909, 108862248.

Compounds on the reference map, across all species:
NAD+; NADP+; Pyruvate; Succinate; L-Aspartate; Glycerone phosphate; Fumarate; Nicotinamide; Propanoate; Succinate semialdehyde; Nicotinate; 4-Aminobutanoate; Nicotinamide D-ribonucleotide; Nicotine; Deamino-NAD+; 2,3-Dimethylmaleate; 6-Hydroxynicotinate; (S)-6-Hydroxynicotine; 2,5-Dihydroxypyridine; Nicotinate D-ribonucleotide; 6-Hydroxypseudooxynicotine; Maleic acid; Maleamate; Methylitaconate; 1-Methylnicotinamide; 2-Methyleneglutarate; (R)-6-Hydroxynicotine; 2,6-Dihydroxypyridine; Nicotinamide-beta-riboside; 2,3,6-Trihydroxypyridine; (2R,3S)-2,3-Dimethylmalate; Quinolinate; 6-Oxo-1,4,5,6-tetrahydronicotinate; Nicotinurate; Iminoaspartate; Nicotinate D-ribonucleoside; N1-Methyl-2-pyridone-5-carboxamide; N1-Methyl-4-pyridone-5-carboxamide; 1-Methylpyrrolinium; 2,6-Dihydroxynicotinate; 2,6-Dihydroxypseudooxynicotine; 4-Methylaminobutyrate; 2,6-Dihydroxy-N-methylmyosmine; Blue pigment; 2-Formylglutarate; (R)-Nicotine; (S)-2-(Hydroxymethyl)glutarate; N-Formylmaleamic acid; 4-Oxo-1-(3-pyridyl)-1-butanone; 3-Succinoylpyridine; 6-Hydroxy-3-succinoylpyridine; Pseudooxynicotine; 3,3'-Bipyridine-2,2',5,5',6,6'-hexol; 5-(N-Methyl-4,5-dihydro-1H-pyrrol-2-yl)pyridin-2-ol; N-Methylmyosmine

Modules complete in this genome:
NAD biosynthesis, aspartate => quinolinate => NAD (M00115)

Related pathways:
Citrate cycle (TCA cycle); Alanine, aspartate and glutamate metabolism; Tryptophan metabolism; Pyruvate metabolism; C5-Branched dibasic acid metabolism; Tropane, piperidine and pyridine alkaloid biosynthesis
